Organism: Actinidia chinensis
Source: MapMan bin assignment (PLAZA 5.0)

Genes assigned to this bin (7):
Actinidia01466 Actinidia09491 Actinidia11398 Actinidia23730 Actinidia35956 Actinidia37585 Actinidia40260

MapMan bin: Cell cycle organisation > cytokinesis > cell-plate formation > SNARE cell-plate vesicle fusion complex > R-SNARE component VAMP721/VAMP722
Identifier: 13.4.2.3.4
Parent bin: Cell cycle organisation > cytokinesis > cell-plate formation > SNARE cell-plate vesicle fusion complex
